Organism: Glycine max
Source: MapMan bin assignment (PLAZA 5.0)

Synthase (1):
- LOC100813678 (cardiolipin synthase (CMP-forming), mitochondrial)

Deacylase (4):
- LOC100789925 (putative 1-acylglycerol-3-phosphate O-acyltransferase)
- LOC100791981 (probable 1-acylglycerol-3-phosphate O-acyltransferase)
- LOC100801028 (probable 1-acylglycerol-3-phosphate O-acyltransferase)
- LOC100808362 (probable 1-acylglycerol-3-phosphate O-acyltransferase)

MapMan bin: Lipid metabolism > glycerolipid biosynthesis > cardiolipin
Identifier: 5.2.8
Parent bin: Lipid metabolism > glycerolipid biosynthesis
Child terms with annotated genes: Lipid metabolism > glycerolipid biosynthesis > cardiolipin > cardiolipin synthase (1); Lipid metabolism > glycerolipid biosynthesis > cardiolipin > cardiolipin deacylase (4)
